A KEGG organism pathway
Organism: Vibrio sp. EJY3 (Prokaryotes > Bacteria > other Gammaproteobacteria > Vibrio)
Derived from the reference map by orthology, which does not show that the pathway is active here.

## Genes
- VEJY3_23106: capsular polysaccharide biosynthesis glycosyltransferase [K03606; EC 2.7.8.31]
- VEJY3_01170: hypothetical protein [K02851; EC 2.7.8.33, 2.7.8.35]
- cysE (VEJY3_14430): serine acetyltransferase [K00640; EC 2.3.1.30]

This pathway is Exopolysaccharide biosynthesis - Vibrio sp. EJY3.
KEGG pathway vej00543
Class: Metabolism > Glycan biosynthesis and metabolism

Extracellular polysaccharides or exopolysaccharides (EPS) are diverse macromolecules synthesized by microorganisms and secreted into the surrounding environment. Major parts of biofilms for bacterial communities are formed by exopolysaccharides, such as colonic acid, alginate, Psl polysaccharide, poly-N-acetyl-glucosamine and vibrio polysaccharide. Other examples of EPSs include amylovoran and stewartan in plant-pathogenic bacteria, as well as industrially used xanthan.
